Organism: Secale cereale
Source: MapMan bin assignment (PLAZA 5.0)

Genes assigned to this bin (1):
- GWHGASIY020800

MapMan bin: RNA processing > RNA modification > tRNA methylation > TRM8-TRM82 tRNA guanosine-methyltransferase complex > component TRM8
Identifier: 16.5.7.3.1
Parent bin: RNA processing > RNA modification > tRNA methylation > TRM8-TRM82 tRNA guanosine-methyltransferase complex
